L-kynurenine degradation in Roseateles depolymerans

Class: Amino-acid degradation. Proteins placed by automatic annotation (unreviewed entries).

Sub-pathway: L-alanine and anthranilate from L-kynurenine
Step 1 of 1: kynureninase (EC 3.7.1.3). Genes: kynU (RD2015_3678, A0A0U3E4H7)
  L-kynurenine + H2O = anthranilate + L-alanine + H(+) [RHEA:16813]
  3-hydroxy-L-kynurenine + H2O = 3-hydroxyanthranilate + L-alanine + H(+) [RHEA:25143]
